Organism: Aliidiomarina haloalkalitolerans. Proteins placed by automatic annotation (unreviewed entries).

Member: long-chain-acyl-CoA dehydrogenase (EC 1.3.8.8); medium-chain acyl-CoA dehydrogenase (EC 1.3.8.7). Genes: fadE (CWE06_00940, A0A432VXS1), CWE06_03765 (A0A432VZ68)
  a long-chain 2,3-saturated fatty acyl-CoA + oxidized [electron-transfer flavoprotein] + H(+) = a long-chain (2E)-enoyl-CoA + reduced [electron-transfer flavoprotein] [RHEA:17721]
  a medium-chain 2,3-saturated fatty acyl-CoA + oxidized [electron-transfer flavoprotein] + H(+) = a medium-chain (2E)-enoyl-CoA + reduced [electron-transfer flavoprotein] [RHEA:14477]
Member: acetyl-CoA C-acyltransferase (EC 2.3.1.16). Genes: fadA (CWE06_09070, A0A432VS67), fadI (CWE06_04185, A0A432VZG4)
  an acyl-CoA + acetyl-CoA = a 3-oxoacyl-CoA + CoA [RHEA:21564]
Member: 3-hydroxyacyl-CoA dehydrogenase (EC 1.1.1.35). Genes: CWE06_09075 (A0A432VS44), CWE06_04180 (A0A432VZF9)
  a (3S)-3-hydroxyacyl-CoA + NAD(+) = a 3-oxoacyl-CoA + NADH + H(+) [RHEA:22432]

Pathway: fatty acid beta-oxidation (lipid metabolism) in Aliidiomarina haloalkalitolerans.
